A KEGG organism pathway
Organism: Ureibacillus thermophilus (Prokaryotes > Bacteria > Bacilli > Ureibacillus)
The steps and any description are KEGG's general ones. This genome's genes are matched to them by orthology.

Reactions
  L-Tyrosine <=> 3-(4-Hydroxyphenyl)pyruvate. L-Tyrosine + 2-Oxoglutarate <=> 3-(4-Hydroxyphenyl)pyruvate + L-Glutamate (R00734, EC 2.6.1.1, 2.6.1.9). Catalysed by aspartate aminotransferase: DKZ56_08390; histidinol-phosphate aminotransferase: DKZ56_08270.
  Prephenate => 3-(4-Hydroxyphenyl)pyruvate. Prephenate + NAD+ <=> 3-(4-Hydroxyphenyl)pyruvate + CO2 + NADH + H+ (R01728, EC 1.3.1.12). Catalysed by prephenate dehydrogenase: DKZ56_08275.

Name of this pathway: Novobiocin biosynthesis - Ureibacillus thermophilus
KEGG pathway uth00401
Class: Metabolism > Biosynthesis of other secondary metabolites
